Pavir.3KG103600 targets (part 8 of 14)
Panicum virgatum, PlantRegMap

Genes with the motif in their promoter, continued:
Pavir.5NG126400, Pavir.5NG126600, Pavir.5NG126700, Pavir.5NG127300, Pavir.5NG127500, Pavir.5NG127600, Pavir.5NG127700, Pavir.5NG128300, Pavir.5NG129200, Pavir.5NG129500, Pavir.5NG129900, Pavir.5NG130500, Pavir.5NG131300, Pavir.5NG131400, Pavir.5NG131600, Pavir.5NG131800, Pavir.5NG132600, Pavir.5NG132900, Pavir.5NG133300, Pavir.5NG133400, Pavir.5NG134200, Pavir.5NG134400, Pavir.5NG134800, Pavir.5NG135800, Pavir.5NG136100,
Pavir.5NG136200, Pavir.5NG136600, Pavir.5NG136900, Pavir.5NG137700, Pavir.5NG139000, Pavir.5NG139300, Pavir.5NG139800, Pavir.5NG140300, Pavir.5NG140400, Pavir.5NG140500, Pavir.5NG140600, Pavir.5NG140700, Pavir.5NG140800, Pavir.5NG141000, Pavir.5NG141300, Pavir.5NG141400, Pavir.5NG141600, Pavir.5NG142200, Pavir.5NG142500, Pavir.5NG142800, Pavir.5NG142900, Pavir.5NG143000, Pavir.5NG143100, Pavir.5NG143200, Pavir.5NG144000,
Pavir.5NG144300, Pavir.5NG145000, Pavir.5NG145100, Pavir.5NG145600, Pavir.5NG146100, Pavir.5NG146700, Pavir.5NG146800, Pavir.5NG147200, Pavir.5NG147300, Pavir.5NG148200, Pavir.5NG149700, Pavir.5NG149800, Pavir.5NG150100, Pavir.5NG150200, Pavir.5NG151000, Pavir.5NG151800, Pavir.5NG152000, Pavir.5NG152300, Pavir.5NG153700, Pavir.5NG154600, Pavir.5NG154700, Pavir.5NG155700, Pavir.5NG156600, Pavir.5NG156700, Pavir.5NG157100,
Pavir.5NG157200, Pavir.5NG157300, Pavir.5NG157500, Pavir.5NG158000, Pavir.5NG158100, Pavir.5NG158400, Pavir.5NG158800, Pavir.5NG159000, Pavir.5NG159200, Pavir.5NG159300, Pavir.5NG159600, Pavir.5NG159700, Pavir.5NG159900, Pavir.5NG160300, Pavir.5NG160500, Pavir.5NG161800, Pavir.5NG162600, Pavir.5NG163400, Pavir.5NG164100, Pavir.5NG164300, Pavir.5NG164900, Pavir.5NG165000, Pavir.5NG165300, Pavir.5NG165700, Pavir.5NG166600,
Pavir.5NG166700, Pavir.5NG167200, Pavir.5NG167300, Pavir.5NG167700, Pavir.5NG167800, Pavir.5NG167900, Pavir.5NG168000, Pavir.5NG168400, Pavir.5NG168900, Pavir.5NG169700, Pavir.5NG169800, Pavir.5NG169900, Pavir.5NG170300, Pavir.5NG171000, Pavir.5NG171200, Pavir.5NG171500, Pavir.5NG172000, Pavir.5NG172600, Pavir.5NG173000, Pavir.5NG173300, Pavir.5NG173600, Pavir.5NG173800, Pavir.5NG174100, Pavir.5NG175300, Pavir.5NG176700,
Pavir.5NG176900, Pavir.5NG177100, Pavir.5NG177200, Pavir.5NG177600, Pavir.5NG177700, Pavir.5NG178500, Pavir.5NG179600, Pavir.5NG179900, Pavir.5NG180200, Pavir.5NG181000, Pavir.5NG181500, Pavir.5NG181600, Pavir.5NG181700, Pavir.5NG182000, Pavir.5NG182100, Pavir.5NG182600, Pavir.5NG182800, Pavir.5NG183700, Pavir.5NG183800, Pavir.5NG183900, Pavir.5NG184400, Pavir.5NG184500, Pavir.5NG185200, Pavir.5NG185600, Pavir.5NG186300,
Pavir.5NG188600, Pavir.5NG189200, Pavir.5NG189300, Pavir.5NG189400, Pavir.5NG189700, Pavir.5NG190100, Pavir.5NG190600, Pavir.5NG190700, Pavir.5NG190800, Pavir.5NG191200, Pavir.5NG191400, Pavir.5NG192000, Pavir.5NG192300, Pavir.5NG193300, Pavir.5NG193500, Pavir.5NG194300, Pavir.5NG194400, Pavir.5NG194900, Pavir.5NG195300, Pavir.5NG195800, Pavir.5NG196100, Pavir.5NG196800, Pavir.5NG198400, Pavir.5NG198600, Pavir.5NG199500,
Pavir.5NG199800, Pavir.5NG200000, Pavir.5NG200900, Pavir.5NG201200, Pavir.5NG201500, Pavir.5NG201700, Pavir.5NG201800, Pavir.5NG202100, Pavir.5NG202300, Pavir.5NG202400, Pavir.5NG202500, Pavir.5NG202900, Pavir.5NG203200, Pavir.5NG205700, Pavir.5NG206700, Pavir.5NG207200, Pavir.5NG207600, Pavir.5NG208000, Pavir.5NG208700, Pavir.5NG209200, Pavir.5NG209600, Pavir.5NG209700, Pavir.5NG209800, Pavir.5NG210100, Pavir.5NG210300,
Pavir.5NG210700, Pavir.5NG211100, Pavir.5NG211500, Pavir.5NG211600, Pavir.5NG212000, Pavir.5NG212900, Pavir.5NG213500, Pavir.5NG214000, Pavir.5NG214100, Pavir.5NG215000, Pavir.5NG215100, Pavir.5NG215400, Pavir.5NG216200, Pavir.5NG216500, Pavir.5NG216800, Pavir.5NG218000, Pavir.5NG218100, Pavir.5NG218200, Pavir.5NG218900, Pavir.5NG219400, Pavir.5NG219500, Pavir.5NG219700, Pavir.5NG219800, Pavir.5NG220000, Pavir.5NG220900,
Pavir.5NG221300, Pavir.5NG221900, Pavir.5NG222100, Pavir.5NG223500, Pavir.5NG223600, Pavir.5NG224800, Pavir.5NG224900, Pavir.5NG225800, Pavir.5NG226100, Pavir.5NG227300, Pavir.5NG227900, Pavir.5NG228000, Pavir.5NG228100, Pavir.5NG228200, Pavir.5NG228300, Pavir.5NG228800, Pavir.5NG229400, Pavir.5NG230400, Pavir.5NG230700, Pavir.5NG230900, Pavir.5NG231000, Pavir.5NG231300, Pavir.5NG232700, Pavir.5NG232900, Pavir.5NG233200,
Pavir.5NG233400, Pavir.5NG233700, Pavir.5NG234300, Pavir.5NG235000, Pavir.5NG235400, Pavir.5NG235500, Pavir.5NG236400, Pavir.5NG236700, Pavir.5NG236800, Pavir.5NG236900, Pavir.5NG237100, Pavir.5NG238500, Pavir.5NG238900, Pavir.5NG239500, Pavir.5NG240600, Pavir.5NG241100, Pavir.5NG241300, Pavir.5NG241800, Pavir.5NG242700, Pavir.5NG243300, Pavir.5NG244100, Pavir.5NG244200, Pavir.5NG244300, Pavir.5NG244400, Pavir.5NG244500,
Pavir.5NG244600, Pavir.5NG244700, Pavir.5NG244800, Pavir.5NG245100, Pavir.5NG245200, Pavir.5NG245600, Pavir.5NG245900, Pavir.5NG246200, Pavir.5NG247700, Pavir.5NG247800, Pavir.5NG247900, Pavir.5NG248200, Pavir.5NG248400, Pavir.5NG248500, Pavir.5NG249500, Pavir.5NG249600, Pavir.5NG249800, Pavir.5NG250300, Pavir.5NG251200, Pavir.5NG251500, Pavir.5NG252200, Pavir.5NG253700, Pavir.5NG254500, Pavir.5NG255000, Pavir.5NG257000,
Pavir.5NG257200, Pavir.5NG257300, Pavir.5NG257400, Pavir.5NG257500, Pavir.5NG257600, Pavir.5NG257800, Pavir.5NG258100, Pavir.5NG258400, Pavir.5NG259500, Pavir.5NG260000, Pavir.5NG261300, Pavir.5NG261700, Pavir.5NG261900, Pavir.5NG262200, Pavir.5NG262400, Pavir.5NG262600, Pavir.5NG263900, Pavir.5NG264300, Pavir.5NG264400, Pavir.5NG264800, Pavir.5NG265600, Pavir.5NG265900, Pavir.5NG267200, Pavir.5NG268100, Pavir.5NG269000,
Pavir.5NG269200, Pavir.5NG269600, Pavir.5NG269700, Pavir.5NG269800, Pavir.5NG269900, Pavir.5NG270000, Pavir.5NG270100, Pavir.5NG270300, Pavir.5NG270900, Pavir.5NG271400, Pavir.5NG271600, Pavir.5NG271900, Pavir.5NG272000, Pavir.5NG272300, Pavir.5NG272500, Pavir.5NG272800, Pavir.5NG273500, Pavir.5NG274200, Pavir.5NG274300, Pavir.5NG274600, Pavir.5NG275000, Pavir.5NG275700, Pavir.5NG277000, Pavir.5NG277200, Pavir.5NG277300,
Pavir.5NG277600, Pavir.5NG278300, Pavir.5NG278700, Pavir.5NG278800, Pavir.5NG280200, Pavir.5NG280800, Pavir.5NG281600, Pavir.5NG281700, Pavir.5NG282000, Pavir.5NG282200, Pavir.5NG282800, Pavir.5NG282900, Pavir.5NG283000, Pavir.5NG283100, Pavir.5NG283200, Pavir.5NG283300, Pavir.5NG283700, Pavir.5NG284300, Pavir.5NG284500, Pavir.5NG284700, Pavir.5NG285200, Pavir.5NG285300, Pavir.5NG285800, Pavir.5NG286000, Pavir.5NG287300,
Pavir.5NG288000, Pavir.5NG290200, Pavir.5NG290500, Pavir.5NG290700, Pavir.5NG290800, Pavir.5NG291300, Pavir.5NG292100, Pavir.5NG292500, Pavir.5NG292700, Pavir.5NG292900, Pavir.5NG294100, Pavir.5NG294200, Pavir.5NG294400, Pavir.5NG295000, Pavir.5NG295200, Pavir.5NG295400, Pavir.5NG295900, Pavir.5NG296800, Pavir.5NG296900, Pavir.5NG297400, Pavir.5NG298200, Pavir.5NG298300, Pavir.5NG298500, Pavir.5NG298600, Pavir.5NG300000,
Pavir.5NG300400, Pavir.5NG300700, Pavir.5NG301600, Pavir.5NG301800, Pavir.5NG302200, Pavir.5NG302300, Pavir.5NG302400, Pavir.5NG302700, Pavir.5NG302900, Pavir.5NG304100, Pavir.5NG304600, Pavir.5NG305300, Pavir.5NG306700, Pavir.5NG307400, Pavir.5NG308500, Pavir.5NG308900, Pavir.5NG309200, Pavir.5NG309300, Pavir.5NG309800, Pavir.5NG309900, Pavir.5NG310500, Pavir.5NG311200, Pavir.5NG311300, Pavir.5NG311600, Pavir.5NG312500,
Pavir.5NG313900, Pavir.5NG314000, Pavir.5NG314200, Pavir.5NG314900, Pavir.5NG315100, Pavir.5NG315500, Pavir.5NG315700, Pavir.5NG316200, Pavir.5NG316800, Pavir.5NG317100, Pavir.5NG317400, Pavir.5NG318600, Pavir.5NG318900, Pavir.5NG319300, Pavir.5NG319900, Pavir.5NG321300, Pavir.5NG322200, Pavir.5NG322300, Pavir.5NG323800, Pavir.5NG323900, Pavir.5NG324900, Pavir.5NG325100, Pavir.5NG325200, Pavir.5NG325300, Pavir.5NG325500,
Pavir.5NG326200, Pavir.5NG328800, Pavir.5NG329100, Pavir.5NG329300, Pavir.5NG329900, Pavir.5NG331100, Pavir.5NG331400, Pavir.5NG331500, Pavir.5NG331800, Pavir.5NG332000, Pavir.5NG332500, Pavir.5NG332600, Pavir.5NG333000, Pavir.5NG333100, Pavir.5NG333500, Pavir.5NG333600, Pavir.5NG334200, Pavir.5NG334300, Pavir.5NG334400, Pavir.5NG335300, Pavir.5NG335400, Pavir.5NG336000, Pavir.5NG336600, Pavir.5NG337000, Pavir.5NG337500,
Pavir.5NG337600, Pavir.5NG338000, Pavir.5NG338100, Pavir.5NG338200, Pavir.5NG338400, Pavir.5NG338700, Pavir.5NG338800, Pavir.5NG339600, Pavir.5NG339800, Pavir.5NG340000, Pavir.5NG340600, Pavir.5NG340900, Pavir.5NG341000, Pavir.5NG341100, Pavir.5NG341900, Pavir.5NG342600, Pavir.5NG342900, Pavir.5NG343200, Pavir.5NG343600, Pavir.5NG343900, Pavir.5NG344000, Pavir.5NG344200, Pavir.5NG344400, Pavir.5NG344800, Pavir.5NG345300,
Pavir.5NG346700, Pavir.5NG347800, Pavir.5NG348000, Pavir.5NG348200, Pavir.5NG348700, Pavir.5NG348900, Pavir.5NG349700, Pavir.5NG351000, Pavir.5NG351100, Pavir.5NG352800, Pavir.5NG353200, Pavir.5NG353500, Pavir.5NG354700, Pavir.5NG355500, Pavir.5NG355600, Pavir.5NG355800, Pavir.5NG356300, Pavir.5NG357300, Pavir.5NG358100, Pavir.5NG359100, Pavir.5NG359500, Pavir.5NG359700, Pavir.5NG360100, Pavir.5NG360500, Pavir.5NG360600,
Pavir.5NG360800, Pavir.5NG361100, Pavir.5NG361200, Pavir.5NG361400, Pavir.5NG361700, Pavir.5NG363600, Pavir.5NG363700, Pavir.5NG364200, Pavir.5NG365300, Pavir.5NG365400, Pavir.5NG365800, Pavir.5NG366000, Pavir.5NG366400, Pavir.5NG366800, Pavir.5NG367800, Pavir.5NG367900, Pavir.5NG368100, Pavir.5NG368200, Pavir.5NG369100, Pavir.5NG371000, Pavir.5NG371300, Pavir.5NG371400, Pavir.5NG372800, Pavir.5NG372900, Pavir.5NG373200,
Pavir.5NG373700, Pavir.5NG373900, Pavir.5NG375400, Pavir.5NG376100, Pavir.5NG377200, Pavir.5NG377300, Pavir.5NG377400, Pavir.5NG378400, Pavir.5NG379500, Pavir.5NG379800, Pavir.5NG380000, Pavir.5NG380300, Pavir.5NG380600, Pavir.5NG380700, Pavir.5NG380800, Pavir.5NG380900, Pavir.5NG381100, Pavir.5NG382500, Pavir.5NG382900, Pavir.5NG383700, Pavir.5NG384000, Pavir.5NG385800, Pavir.5NG386500, Pavir.5NG386700, Pavir.5NG387600,
Pavir.5NG387800, Pavir.5NG389400, Pavir.5NG389500, Pavir.5NG389800, Pavir.5NG390000, Pavir.5NG390500, Pavir.5NG390600, Pavir.5NG390800, Pavir.5NG391300, Pavir.5NG391600, Pavir.5NG392000, Pavir.5NG392300, Pavir.5NG392600, Pavir.5NG392700, Pavir.5NG393100, Pavir.5NG393200, Pavir.5NG393300, Pavir.5NG393400, Pavir.5NG393800, Pavir.5NG394000, Pavir.5NG394300, Pavir.5NG394400, Pavir.5NG395100, Pavir.5NG395200, Pavir.5NG395600,
Pavir.5NG395900, Pavir.5NG396100, Pavir.5NG396300, Pavir.5NG397100, Pavir.5NG397900, Pavir.5NG398700, Pavir.5NG399100, Pavir.5NG400300, Pavir.5NG401500, Pavir.5NG401900, Pavir.5NG402300, Pavir.5NG402700, Pavir.5NG403600, Pavir.5NG403900, Pavir.5NG405900, Pavir.5NG406100, Pavir.5NG406700, Pavir.5NG407000, Pavir.5NG408600, Pavir.5NG408700, Pavir.5NG409600, Pavir.5NG410800, Pavir.5NG411500, Pavir.5NG411600, Pavir.5NG411800,
Pavir.5NG412100, Pavir.5NG412400, Pavir.5NG412800, Pavir.5NG413500, Pavir.5NG413700, Pavir.5NG413800, Pavir.5NG414400, Pavir.5NG415200, Pavir.5NG415700, Pavir.5NG415800, Pavir.5NG416100, Pavir.5NG416400, Pavir.5NG416600, Pavir.5NG416800, Pavir.5NG416900, Pavir.5NG417300, Pavir.5NG417400, Pavir.5NG417600, Pavir.5NG418600, Pavir.5NG419000, Pavir.5NG419700, Pavir.5NG419900, Pavir.5NG420600, Pavir.5NG421400, Pavir.5NG421700,
Pavir.5NG421900, Pavir.5NG422000, Pavir.5NG422300, Pavir.5NG423000, Pavir.5NG423600, Pavir.5NG423900, Pavir.5NG424500, Pavir.5NG425600, Pavir.5NG426000, Pavir.5NG426400, Pavir.5NG427400, Pavir.5NG427600, Pavir.5NG428300, Pavir.5NG429000, Pavir.5NG429100, Pavir.5NG429300, Pavir.5NG429500, Pavir.5NG429900, Pavir.5NG430000, Pavir.5NG430700, Pavir.5NG431200, Pavir.5NG432100, Pavir.5NG432500, Pavir.5NG432600, Pavir.5NG432700,
Pavir.5NG433300, Pavir.5NG433600, Pavir.5NG433900, Pavir.5NG434000, Pavir.5NG434400, Pavir.5NG435500, Pavir.5NG435600, Pavir.5NG435700, Pavir.5NG436800, Pavir.5NG437100, Pavir.5NG437500, Pavir.5NG437600, Pavir.5NG438500, Pavir.5NG438800, Pavir.5NG438900, Pavir.5NG439000, Pavir.5NG439200, Pavir.5NG439500, Pavir.5NG439800, Pavir.5NG440700, Pavir.5NG441000, Pavir.5NG441500, Pavir.5NG442100, Pavir.5NG442200, Pavir.5NG442700,
Pavir.5NG442900, Pavir.5NG443100, Pavir.5NG444400, Pavir.5NG444500, Pavir.5NG444800, Pavir.5NG444900, Pavir.5NG445100, Pavir.5NG445200, Pavir.5NG446200, Pavir.5NG446500, Pavir.5NG447400, Pavir.5NG447500, Pavir.5NG447800, Pavir.5NG448400, Pavir.5NG448700, Pavir.5NG449700, Pavir.5NG450300, Pavir.5NG451200, Pavir.5NG451300, Pavir.5NG452600, Pavir.5NG453200, Pavir.5NG453400, Pavir.5NG453500, Pavir.5NG454800, Pavir.5NG455200,
Pavir.5NG455300, Pavir.5NG455400, Pavir.5NG456500, Pavir.5NG456600, Pavir.5NG456900, Pavir.5NG457100, Pavir.5NG457300, Pavir.5NG458200, Pavir.5NG458700, Pavir.5NG458900, Pavir.5NG460200, Pavir.5NG460700, Pavir.5NG461900, Pavir.5NG462700, Pavir.5NG462900, Pavir.5NG463700, Pavir.5NG464400, Pavir.5NG465000, Pavir.5NG465600, Pavir.5NG465900, Pavir.5NG466000, Pavir.5NG467000, Pavir.5NG467100, Pavir.5NG467200, Pavir.5NG468400,
Pavir.5NG468500, Pavir.5NG468600, Pavir.5NG468900, Pavir.5NG469300, Pavir.5NG470700, Pavir.5NG470800, Pavir.5NG471000, Pavir.5NG471100, Pavir.5NG471200, Pavir.5NG471400, Pavir.5NG471600, Pavir.5NG471800, Pavir.5NG471900, Pavir.5NG472000, Pavir.5NG472100, Pavir.5NG472200, Pavir.5NG472800, Pavir.5NG473000, Pavir.5NG473900, Pavir.5NG474500, Pavir.5NG474800, Pavir.5NG475500, Pavir.5NG476600, Pavir.5NG476800, Pavir.5NG477000,
Pavir.5NG477200, Pavir.5NG477300, Pavir.5NG477500, Pavir.5NG477700, Pavir.5NG478300, Pavir.5NG478500, Pavir.5NG479300, Pavir.5NG480000, Pavir.5NG480100, Pavir.5NG480500, Pavir.5NG480600, Pavir.5NG481100, Pavir.5NG481300, Pavir.5NG482300, Pavir.5NG483000, Pavir.5NG485500, Pavir.5NG486100, Pavir.5NG486300, Pavir.5NG487200, Pavir.5NG487800, Pavir.5NG488000, Pavir.5NG488300, Pavir.5NG489800, Pavir.5NG489900, Pavir.5NG490600,
Pavir.5NG491100, Pavir.5NG491300, Pavir.5NG491600, Pavir.5NG491800, Pavir.5NG492400, Pavir.5NG493200, Pavir.5NG493700, Pavir.5NG493800, Pavir.5NG495000, Pavir.5NG495100, Pavir.5NG495900, Pavir.5NG496200, Pavir.5NG496800, Pavir.5NG496900, Pavir.5NG497000, Pavir.5NG497100, Pavir.5NG497800, Pavir.5NG498100, Pavir.5NG501600, Pavir.5NG501700, Pavir.5NG501900, Pavir.5NG502400, Pavir.5NG503300, Pavir.5NG504200, Pavir.5NG504400,
Pavir.5NG505200, Pavir.5NG505400, Pavir.5NG505600, Pavir.5NG506600, Pavir.5NG507100, Pavir.5NG508500, Pavir.5NG508600, Pavir.5NG509600, Pavir.5NG510000, Pavir.5NG510500, Pavir.5NG510600, Pavir.5NG511500, Pavir.5NG511600, Pavir.5NG512400, Pavir.5NG512500, Pavir.5NG512600, Pavir.5NG514700, Pavir.5NG515000, Pavir.5NG515500, Pavir.5NG515700, Pavir.5NG515800, Pavir.5NG516000, Pavir.5NG516800, Pavir.5NG517000, Pavir.5NG517100,
Pavir.5NG518100, Pavir.5NG518200, Pavir.5NG518300, Pavir.5NG518500, Pavir.5NG518600, Pavir.5NG519000, Pavir.5NG519700, Pavir.5NG520400, Pavir.5NG520500, Pavir.5NG520600, Pavir.5NG521400, Pavir.5NG521700, Pavir.5NG521900, Pavir.5NG522000, Pavir.5NG522300, Pavir.5NG523200, Pavir.5NG523600, Pavir.5NG524100, Pavir.5NG524600, Pavir.5NG524700, Pavir.5NG526000, Pavir.5NG526100, Pavir.5NG526400, Pavir.5NG527500, Pavir.5NG527600,
Pavir.5NG527700, Pavir.5NG527900, Pavir.5NG528000, Pavir.5NG528200, Pavir.5NG529400, Pavir.5NG529700, Pavir.5NG530300, Pavir.5NG531600, Pavir.5NG532300, Pavir.5NG532400, Pavir.5NG532500, Pavir.5NG532600, Pavir.5NG533300, Pavir.5NG534400, Pavir.5NG535000, Pavir.5NG535300, Pavir.5NG535400, Pavir.5NG535600, Pavir.5NG536200, Pavir.5NG536400, Pavir.5NG536700, Pavir.5NG536800, Pavir.5NG537300, Pavir.5NG538100, Pavir.5NG538200,
Pavir.5NG539500, Pavir.5NG540000, Pavir.5NG540300, Pavir.5NG540600, Pavir.5NG540900, Pavir.5NG541000, Pavir.5NG541200, Pavir.5NG541500, Pavir.5NG541800, Pavir.5NG541900, Pavir.5NG542000, Pavir.5NG543200, Pavir.5NG543400, Pavir.5NG544000, Pavir.5NG544300, Pavir.5NG544400, Pavir.5NG545000, Pavir.5NG545100, Pavir.5NG545400, Pavir.5NG545500, Pavir.5NG545600, Pavir.5NG546200, Pavir.5NG547000, Pavir.5NG547100, Pavir.5NG547200,
Pavir.5NG547800, Pavir.5NG548100, Pavir.5NG548400, Pavir.5NG548600, Pavir.5NG549300, Pavir.5NG549500, Pavir.5NG549900, Pavir.5NG550700, Pavir.5NG552100, Pavir.5NG552400, Pavir.5NG552500, Pavir.5NG553100, Pavir.5NG554000, Pavir.5NG554500, Pavir.5NG554600, Pavir.5NG554800, Pavir.5NG555000, Pavir.5NG555700, Pavir.5NG556300, Pavir.5NG556400, Pavir.5NG557000, Pavir.5NG557500, Pavir.5NG557900, Pavir.5NG558000, Pavir.5NG558300,
Pavir.5NG558600, Pavir.5NG558700, Pavir.5NG558900, Pavir.5NG559000, Pavir.5NG559100, Pavir.5NG559300, Pavir.5NG559700, Pavir.5NG559900, Pavir.5NG560000, Pavir.5NG560300, Pavir.5NG561100, Pavir.5NG561800, Pavir.5NG561900, Pavir.5NG562200, Pavir.5NG562300, Pavir.5NG563500, Pavir.5NG563800, Pavir.5NG564300, Pavir.5NG564600, Pavir.5NG564700, Pavir.5NG564800, Pavir.5NG564900, Pavir.5NG565400, Pavir.5NG565500, Pavir.5NG565600,
Pavir.5NG566100, Pavir.5NG568400, Pavir.5NG568700, Pavir.5NG569700, Pavir.5NG570300, Pavir.5NG570400, Pavir.5NG570600, Pavir.5NG571300, Pavir.5NG571800, Pavir.5NG572200, Pavir.5NG572300, Pavir.5NG572600, Pavir.5NG572800, Pavir.5NG573500, Pavir.5NG573700, Pavir.5NG573800, Pavir.5NG574200, Pavir.5NG574400, Pavir.5NG574500, Pavir.5NG574600, Pavir.5NG574700, Pavir.5NG575900, Pavir.5NG576800, Pavir.5NG577600, Pavir.5NG577800,
Pavir.5NG578000, Pavir.5NG578100, Pavir.5NG578200, Pavir.5NG579400, Pavir.5NG580400, Pavir.5NG581700, Pavir.5NG581800, Pavir.5NG581900, Pavir.5NG582200, Pavir.5NG582800, Pavir.5NG583300, Pavir.5NG583500, Pavir.5NG583600, Pavir.5NG584000, Pavir.5NG584900, Pavir.5NG585500, Pavir.5NG585700, Pavir.5NG586100, Pavir.5NG586600, Pavir.5NG586700, Pavir.5NG586800, Pavir.5NG586900, Pavir.5NG587200, Pavir.5NG587600, Pavir.5NG587800,
Pavir.5NG588000, Pavir.5NG588200, Pavir.5NG588900, Pavir.5NG589200, Pavir.5NG590800, Pavir.5NG591400, Pavir.5NG591600, Pavir.5NG593000, Pavir.5NG593600, Pavir.5NG594300, Pavir.5NG594900, Pavir.5NG595000, Pavir.5NG595800, Pavir.5NG595900, Pavir.5NG596100, Pavir.5NG596600, Pavir.5NG597400, Pavir.5NG597900, Pavir.5NG598500, Pavir.5NG598800, Pavir.5NG599000, Pavir.5NG599200, Pavir.5NG600300, Pavir.5NG600400, Pavir.5NG600500,
Pavir.5NG600600, Pavir.5NG600700, Pavir.5NG600800, Pavir.5NG600900, Pavir.5NG601600, Pavir.5NG602800, Pavir.5NG603500, Pavir.5NG604200, Pavir.5NG604300, Pavir.5NG605200, Pavir.5NG606300, Pavir.5NG606400, Pavir.5NG606700, Pavir.5NG607200, Pavir.5NG607300, Pavir.5NG607400, Pavir.5NG607700, Pavir.5NG608600, Pavir.5NG608700, Pavir.5NG608800, Pavir.5NG609000, Pavir.5NG609600, Pavir.5NG609700, Pavir.5NG610000, Pavir.5NG611100,
Pavir.5NG611400, Pavir.5NG611700, Pavir.5NG612000, Pavir.5NG612300, Pavir.5NG612800, Pavir.5NG612900, Pavir.5NG613000, Pavir.5NG614900, Pavir.5NG615300, Pavir.5NG615700, Pavir.5NG615900, Pavir.5NG616100, Pavir.5NG616700, Pavir.5NG616800, Pavir.5NG617000, Pavir.5NG617100, Pavir.5NG618400, Pavir.5NG618700, Pavir.5NG619700, Pavir.5NG619900, Pavir.5NG620500, Pavir.5NG620700, Pavir.5NG620800, Pavir.5NG620900, Pavir.5NG621300,
Pavir.5NG621400, Pavir.5NG621500, Pavir.5NG622300, Pavir.5NG622400, Pavir.5NG622800, Pavir.5NG623100, Pavir.5NG623700, Pavir.5NG624300, Pavir.5NG625000, Pavir.5NG625100, Pavir.5NG626300, Pavir.5NG626800, Pavir.5NG627100, Pavir.5NG627500, Pavir.5NG628400, Pavir.5NG628500, Pavir.5NG628600, Pavir.5NG628900, Pavir.5NG629200, Pavir.5NG629700, Pavir.5NG629800, Pavir.5NG630100, Pavir.5NG630300, Pavir.5NG630900, Pavir.5NG631500,
Pavir.5NG632000, Pavir.5NG632100, Pavir.5NG632200, Pavir.5NG632300, Pavir.5NG632400, Pavir.5NG633100, Pavir.5NG633200, Pavir.5NG634300, Pavir.5NG634400, Pavir.5NG634500, Pavir.5NG635500, Pavir.5NG636000, Pavir.5NG637600, Pavir.5NG638300, Pavir.5NG638500, Pavir.5NG638900, Pavir.5NG639000, Pavir.5NG639100, Pavir.5NG639200, Pavir.5NG639300, Pavir.5NG639900, Pavir.5NG640000, Pavir.5NG640200, Pavir.5NG640900, Pavir.5NG641300,
Pavir.5NG641500, Pavir.5NG642100, Pavir.5NG642200, Pavir.5NG642300, Pavir.5NG642400, Pavir.5NG642500, Pavir.5NG643000, Pavir.5NG643100, Pavir.5NG643500, Pavir.5NG643600, Pavir.5NG643800, Pavir.5NG643900, Pavir.5NG644200, Pavir.5NG644800, Pavir.5NG645500, Pavir.5NG645800, Pavir.5NG646100, Pavir.5NG646200, Pavir.5NG646300, Pavir.5NG646700, Pavir.5NG646800, Pavir.5NG647000, Pavir.5NG647200, Pavir.5NG648500, Pavir.5NG648800,
Pavir.6KG000200, Pavir.6KG000300, Pavir.6KG000800, Pavir.6KG001200, Pavir.6KG001400, Pavir.6KG001600, Pavir.6KG001700, Pavir.6KG003500, Pavir.6KG003700, Pavir.6KG004400, Pavir.6KG004600, Pavir.6KG005200, Pavir.6KG005500, Pavir.6KG006300, Pavir.6KG006400, Pavir.6KG006700, Pavir.6KG007100, Pavir.6KG007200, Pavir.6KG007300, Pavir.6KG007700, Pavir.6KG008500, Pavir.6KG009000, Pavir.6KG009400, Pavir.6KG009600, Pavir.6KG009800,
Pavir.6KG009900, Pavir.6KG010500, Pavir.6KG010900, Pavir.6KG011200, Pavir.6KG011800, Pavir.6KG011900, Pavir.6KG012100, Pavir.6KG012400, Pavir.6KG012700, Pavir.6KG012800, Pavir.6KG012900, Pavir.6KG013200, Pavir.6KG013600, Pavir.6KG013800, Pavir.6KG014700, Pavir.6KG015100, Pavir.6KG015300, Pavir.6KG015400, Pavir.6KG015600, Pavir.6KG016300, Pavir.6KG016600, Pavir.6KG017000, Pavir.6KG019300, Pavir.6KG019400, Pavir.6KG019600,
Pavir.6KG019700, Pavir.6KG020100, Pavir.6KG020600, Pavir.6KG020800, Pavir.6KG021900, Pavir.6KG022200, Pavir.6KG022300, Pavir.6KG022400, Pavir.6KG023500, Pavir.6KG023900, Pavir.6KG024200, Pavir.6KG024300, Pavir.6KG024600, Pavir.6KG025000, Pavir.6KG026800, Pavir.6KG027000, Pavir.6KG027300, Pavir.6KG029700, Pavir.6KG030000, Pavir.6KG030600, Pavir.6KG030700, Pavir.6KG031800, Pavir.6KG032500, Pavir.6KG033200, Pavir.6KG033700,
Pavir.6KG034400, Pavir.6KG034600, Pavir.6KG034800, Pavir.6KG035400, Pavir.6KG035600, Pavir.6KG035800, Pavir.6KG036200, Pavir.6KG036500, Pavir.6KG036700, Pavir.6KG037000, Pavir.6KG037800, Pavir.6KG037900, Pavir.6KG038000, Pavir.6KG039000, Pavir.6KG039100, Pavir.6KG039500, Pavir.6KG039600, Pavir.6KG039900, Pavir.6KG040500, Pavir.6KG040800, Pavir.6KG041400, Pavir.6KG042100, Pavir.6KG042900, Pavir.6KG043200, Pavir.6KG043800,
Pavir.6KG044600, Pavir.6KG045200, Pavir.6KG045400, Pavir.6KG045500, Pavir.6KG046600, Pavir.6KG047700, Pavir.6KG048200, Pavir.6KG048700, Pavir.6KG049700, Pavir.6KG050400, Pavir.6KG050600, Pavir.6KG050800, Pavir.6KG051000, Pavir.6KG052700, Pavir.6KG052800, Pavir.6KG053100, Pavir.6KG053700, Pavir.6KG054100, Pavir.6KG054600, Pavir.6KG055600, Pavir.6KG055700, Pavir.6KG055900, Pavir.6KG056300, Pavir.6KG057900, Pavir.6KG059700,
Pavir.6KG060200, Pavir.6KG060800, Pavir.6KG061500, Pavir.6KG062000, Pavir.6KG062100, Pavir.6KG062500, Pavir.6KG062800, Pavir.6KG063100, Pavir.6KG064200, Pavir.6KG064800, Pavir.6KG065200, Pavir.6KG065400, Pavir.6KG065500, Pavir.6KG067100, Pavir.6KG067300, Pavir.6KG067400, Pavir.6KG067600, Pavir.6KG067800, Pavir.6KG067900, Pavir.6KG068200, Pavir.6KG068800, Pavir.6KG068900, Pavir.6KG069000, Pavir.6KG069500, Pavir.6KG070800,
Pavir.6KG071200, Pavir.6KG072200, Pavir.6KG073400, Pavir.6KG073900, Pavir.6KG074200, Pavir.6KG074300, Pavir.6KG074500, Pavir.6KG074700, Pavir.6KG074800, Pavir.6KG074900, Pavir.6KG075500, Pavir.6KG075600, Pavir.6KG076000, Pavir.6KG076700, Pavir.6KG077000, Pavir.6KG077300, Pavir.6KG077800, Pavir.6KG078200, Pavir.6KG078300, Pavir.6KG078900, Pavir.6KG079100, Pavir.6KG079800, Pavir.6KG079900, Pavir.6KG080700, Pavir.6KG081200,
Pavir.6KG081300, Pavir.6KG081400, Pavir.6KG081900, Pavir.6KG082900, Pavir.6KG083000, Pavir.6KG084300, Pavir.6KG084400, Pavir.6KG084900, Pavir.6KG086300, Pavir.6KG087100, Pavir.6KG087300, Pavir.6KG087700, Pavir.6KG087800, Pavir.6KG088600, Pavir.6KG088800, Pavir.6KG090400, Pavir.6KG090600, Pavir.6KG092300, Pavir.6KG092600, Pavir.6KG092900, Pavir.6KG093300, Pavir.6KG093500, Pavir.6KG093600, Pavir.6KG093900, Pavir.6KG094400,
Pavir.6KG094600, Pavir.6KG094700, Pavir.6KG094800, Pavir.6KG095100, Pavir.6KG095200, Pavir.6KG096300, Pavir.6KG096400, Pavir.6KG096600, Pavir.6KG096800, Pavir.6KG098300, Pavir.6KG098400, Pavir.6KG098700, Pavir.6KG098900, Pavir.6KG099100, Pavir.6KG099300, Pavir.6KG099600, Pavir.6KG099800, Pavir.6KG100100, Pavir.6KG100200, Pavir.6KG100300, Pavir.6KG100400, Pavir.6KG102000, Pavir.6KG102600, Pavir.6KG102800, Pavir.6KG103200,
Pavir.6KG103500, Pavir.6KG104100, Pavir.6KG104900, Pavir.6KG105100, Pavir.6KG106400, Pavir.6KG106700, Pavir.6KG106900, Pavir.6KG107400, Pavir.6KG108000, Pavir.6KG108100, Pavir.6KG108400, Pavir.6KG108500, Pavir.6KG108700, Pavir.6KG109500, Pavir.6KG109800, Pavir.6KG109900, Pavir.6KG111500, Pavir.6KG112600, Pavir.6KG112800, Pavir.6KG113000, Pavir.6KG114100, Pavir.6KG114200, Pavir.6KG115100, Pavir.6KG115300, Pavir.6KG115500,
Pavir.6KG115800, Pavir.6KG116100, Pavir.6KG117000, Pavir.6KG117500, Pavir.6KG117800, Pavir.6KG118000, Pavir.6KG118600, Pavir.6KG119000, Pavir.6KG121300, Pavir.6KG121700, Pavir.6KG122300, Pavir.6KG122600, Pavir.6KG123300, Pavir.6KG124300, Pavir.6KG126000, Pavir.6KG126600, Pavir.6KG127000, Pavir.6KG127300, Pavir.6KG127400, Pavir.6KG127600, Pavir.6KG128400, Pavir.6KG129200, Pavir.6KG129600, Pavir.6KG130100, Pavir.6KG130600,
Pavir.6KG131300, Pavir.6KG131700, Pavir.6KG131800, Pavir.6KG132100, Pavir.6KG132200, Pavir.6KG132300, Pavir.6KG132700, Pavir.6KG133200, Pavir.6KG133700, Pavir.6KG134000, Pavir.6KG135000, Pavir.6KG135800, Pavir.6KG135900, Pavir.6KG136600, Pavir.6KG137800, Pavir.6KG138100, Pavir.6KG138300, Pavir.6KG138800, Pavir.6KG139600, Pavir.6KG139700, Pavir.6KG139900, Pavir.6KG140500, Pavir.6KG141000, Pavir.6KG142000, Pavir.6KG142600,
Pavir.6KG142700, Pavir.6KG143100, Pavir.6KG143800, Pavir.6KG144200, Pavir.6KG144700, Pavir.6KG144800, Pavir.6KG144900, Pavir.6KG145200, Pavir.6KG145500, Pavir.6KG146500, Pavir.6KG146800, Pavir.6KG146900, Pavir.6KG147200, Pavir.6KG148000, Pavir.6KG148700, Pavir.6KG149000, Pavir.6KG149300, Pavir.6KG149500, Pavir.6KG150100, Pavir.6KG150900, Pavir.6KG151500, Pavir.6KG153500, Pavir.6KG153700, Pavir.6KG154200, Pavir.6KG154300,
Pavir.6KG155100, Pavir.6KG155200, Pavir.6KG155300, Pavir.6KG155500, Pavir.6KG155700, Pavir.6KG156400, Pavir.6KG156700, Pavir.6KG157200, Pavir.6KG157500, Pavir.6KG158100, Pavir.6KG158300, Pavir.6KG159300, Pavir.6KG159700, Pavir.6KG159800, Pavir.6KG160000, Pavir.6KG160100, Pavir.6KG161400, Pavir.6KG161600, Pavir.6KG161900, Pavir.6KG162000, Pavir.6KG162100, Pavir.6KG163600, Pavir.6KG163700, Pavir.6KG163900, Pavir.6KG164100,
Pavir.6KG164400, Pavir.6KG164500, Pavir.6KG165300, Pavir.6KG166300, Pavir.6KG167200, Pavir.6KG167300, Pavir.6KG168100, Pavir.6KG168500, Pavir.6KG168700, Pavir.6KG169500, Pavir.6KG170000, Pavir.6KG170800, Pavir.6KG170900, Pavir.6KG171700, Pavir.6KG171800, Pavir.6KG172400, Pavir.6KG172500, Pavir.6KG173000, Pavir.6KG173400, Pavir.6KG173600, Pavir.6KG173800, Pavir.6KG174500, Pavir.6KG174900, Pavir.6KG175000, Pavir.6KG175100,
Pavir.6KG175700, Pavir.6KG175800, Pavir.6KG176100, Pavir.6KG176200, Pavir.6KG176500, Pavir.6KG176800, Pavir.6KG176900, Pavir.6KG177500, Pavir.6KG177600, Pavir.6KG178400, Pavir.6KG179300, Pavir.6KG179500, Pavir.6KG179700, Pavir.6KG181000, Pavir.6KG181100, Pavir.6KG181200, Pavir.6KG181800, Pavir.6KG182500, Pavir.6KG182900, Pavir.6KG183200, Pavir.6KG183300, Pavir.6KG183500, Pavir.6KG183600, Pavir.6KG183900, Pavir.6KG184100
